Gut microbiome atlas model msp_0085: Tryptophan metabolism
Organism: unclassified Eisenbergiella (metagenomic species pangenome msp_0085)
8 reactions.
The model file names no subsystems; reactions are grouped by the subsystem or pathway that their identifiers have in BiGG, VMH, KEGG or MetaCyc, so a group may be only a fragment of its pathway.

1. L-Tryptophan:oxygen 2-oxidoreductase(decarboxylating), EC 1.13.12.3
   O2 + L-Tryptophan => H2O + CO2 + Indole-3-acetamide  (cytosol)

2. Indole-3-acetamide amidohydrolase, EC 3.5.1.4
   H2O + Indole-3-acetamide => NH3 + Indoleacetate  (cytosol)

3. N-Formylanthranilate amidohydrolase, EC 3.5.1.9
   H2O + Formylanthranilate <=> Formate + H+ + Anthranilate  (cytosol)

4. N-Formyl-L-kynurenine amidohydrolase, EC 3.5.1.9
   H2O + N-Formylkynurenine <=> Formate + H+ + L-Kynurenine  (cytosol)

5. Aryl-formylamine amidohydrolase, EC 3.5.1.9
   H2O + 5-Hydroxy-N-formylkynurenine <=> Formate + H+ + 5-Hydroxykynurenine  (cytosol)

6. Indole-3-acetaldehyde:NAD+ oxidoreductase, EC 1.2.1.3
   H2O + NAD + Indoleacetaldehyde => NADH + 2 H+ + Indoleacetate  (cytosol)

7. 5-Hydroxyindoleacetaldehyde:NAD+ oxidoreductase, EC 1.2.1.3
   H2O + NAD + 5-Hydroxyindoleacetaldehyde => NADH + 2 H+ + 5-Hydroxyindoleacetate  (cytosol)

8. Hydorogen-peroxide:hydrogen-peroxide oxidoreductase, EC 1.11.1.6
   4 O2 + 2 3-Hydroxyanthranilate => 2 H2O2 + 2 O2- + Cinnavalininate  (cytosol)